Purine nucleoside salvage in Compostimonas suwonensis

Class: Purine metabolism. Proteins placed by automatic annotation (unreviewed entries).

Member: purine-nucleoside phosphorylase (EC 2.4.2.1). Genes: CLV54_2724 (A0A2M9BUZ6)
  a purine 2'-deoxy-D-ribonucleoside + phosphate = a purine nucleobase + 2-deoxy-alpha-D-ribose 1-phosphate [RHEA:36431]
